Caprolactam degradation in Burkholderia ambifaria (strain MC40-6)
Subsystem of Path2Models BMID000000141403, a genome-scale metabolic model of Burkholderia ambifaria (strain MC40-6). It holds 4 reactions and 15 genes.
The model assigns no subsystems; reactions are grouped by the KEGG pathway of their KEGG reaction, so a group may be only a fragment of its pathway. Arrows are two-way because the pipeline did not curate directions.

reaction | equation | compartment | EC | gene rule | PMID
MNXR60329_i: (3S)-3-hydroxyacyl-CoA hydro-lyase | H2O + 2,3-didehydroadipoyl-CoA ⇌ 3-hydroxyadipyl-CoA | intracellular | 4.2.1.17 | BamMC406_0474 or BamMC406_2823 | -
MNXR60328_i: (S)-3-hydroxyacyl-CoA:NAD+ oxidoreductase | H(+) + NADH(2-) + 3-oxoadipyl-CoA(5-) ⇌ 3-hydroxyadipyl-CoA + NAD(+) | intracellular | 1.1.1.157, 1.1.1.35 | BamMC406_3533 or BamMC406_4423 or BamMC406_4978 or BamMC406_5530 or MetaCyc_GH38_3607_MONOMER or MetaCyc_GH38_5056_MONOMER or MetaCyc_GH38_1192_MONOMER or MetaCyc_GH38_1870_MONOMER or MetaCyc_GH38_2709_MONOMER or MetaCyc_GH38_2868_MONOMER | -
MNXR6902_i: cyclohexanol:NAD+ oxidoreductase | H(+) + NADH(2-) + cyclohexanone ⇌ cyclohexanol + NAD(+) | intracellular | 1.1.1.1, 1.1.1.163, 1.1.1.243, 1.1.1.245, 1.1.1.90 | BamMC406_6306 | -
MNXR6968_i: 6-oxohexanoate:NADP oxidoreductase | H2O + NADP(+) + 6-oxohexanoate ⇌ 2 H(+) + adipate(2-) + NADPH | intracellular | 1.2.1.4, 1.2.1.63 | BamMC406_4029 or BamMC406_5206 | -

Genes: BamMC406_0474, BamMC406_2823, BamMC406_3533, BamMC406_4423, BamMC406_4978, BamMC406_5530, MetaCyc_GH38_3607_MONOMER, MetaCyc_GH38_5056_MONOMER, MetaCyc_GH38_1192_MONOMER, MetaCyc_GH38_1870_MONOMER, MetaCyc_GH38_2709_MONOMER, MetaCyc_GH38_2868_MONOMER, BamMC406_4029, BamMC406_5206, BamMC406_6306